L-tryptophan biosynthesis in Marinobacter profundi

Class: Amino-acid biosynthesis. Proteins placed by automatic annotation (unreviewed entries).

Sub-pathway: L-tryptophan from chorismate
Step 1 of 5: anthranilate synthase (EC 4.1.3.27). Genes: trpE (CLH61_14595, A0A2G1UI14)
  chorismate + L-glutamine = anthranilate + pyruvate + L-glutamate + H(+) [RHEA:21732]
Step 2 of 5: anthranilate phosphoribosyltransferase (EC 2.4.2.18). Genes: trpD (CLH61_14585, A0A2G1UI87)
  N-(5-phospho-beta-D-ribosyl)anthranilate + diphosphate = 5-phospho-alpha-D-ribose 1-diphosphate + anthranilate [RHEA:11768]
Step 3 of 5: phosphoribosylanthranilate isomerase (EC 5.3.1.24). Genes: trpF (CLH61_03385, A0A2G1UNR6)
  N-(5-phospho-beta-D-ribosyl)anthranilate = 1-(2-carboxyphenylamino)-1-deoxy-D-ribulose 5-phosphate [RHEA:21540]
Step 4 of 5: indole-3-glycerol-phosphate synthase (EC 4.1.1.48). Genes: trpC (CLH61_14580, A0A2G1UI08)
  1-(2-carboxyphenylamino)-1-deoxy-D-ribulose 5-phosphate + H(+) = (1S,2R)-1-C-(indol-3-yl)glycerol 3-phosphate + CO2 + H2O [RHEA:23476]
Step 5 of 5: tryptophan synthase (EC 4.2.1.20). Genes: CLH61_06990 (A0A2G1UN17), trpB (CLH61_03380, A0A2G1UNR7), trpA (CLH61_03375, A0A2G1UNX4)
  (1S,2R)-1-C-(indol-3-yl)glycerol 3-phosphate + L-serine = D-glyceraldehyde 3-phosphate + L-tryptophan + H2O [RHEA:10532]
